Hypericibacter-adhaerens (paromita98/RECONSTRUCTION-OF-GENOME-SCALE-METABOLIC-MODEL): coenzyme A biosynthesis III (archaea)
Organism: Hypericibacter adhaerens
4 reactions and 2 genes.

reaction | equation | compartment | EC | gene rule | PMID
rxn09177_c0: (R)-4'-Phosphopantothenate:L-cysteine ligase | CTP + L-Cysteine + 4-phosphopantothenate => PPi + 2 H+ + CMP + (R)-4'-Phosphopantothenoyl-L-cysteine | cytosol | 6.3.2.5 | NZ_CP042582_1_5858967_5857780 | -
rxn02341_c0: N-[(R)-4'-Phosphopantothenoyl]-L-cysteine carboxy-lyase | H+ + (R)-4'-Phosphopantothenoyl-L-cysteine => CO2 + Phosphopantetheine | cytosol | 4.1.1.36 | NZ_CP042582_1_5858967_5857780 | -
rxn02175_c0: ATP:pantetheine-4'-phosphate adenylyltransferase | ATP + Phosphopantetheine <=> PPi + Dephospho-CoA | cytosol | 2.7.7.3 | NZ_CP042582_1_2386362_2386853 | -
rxn12512_c0: (R)-4'-Phosphopantothenate:L-cysteine ligase | ATP + L-Cysteine + 4-phosphopantothenate => PPi + 2 H+ + AMP + (R)-4'-Phosphopantothenoyl-L-cysteine | cytosol | 6.3.2.5 | NZ_CP042582_1_5858967_5857780 | -